One subsystem of Gut microbiome atlas model msp_0572, a genome-scale metabolic model of Lachnospira sp. 2789STDY5834967 / Clostridiales bacterium KLE1615 & 41 12 two minus (metagenomic species pangenome msp_0572): 4 reactions.
The model file names no subsystems; reactions are grouped by the subsystem or pathway that their identifiers have in BiGG, VMH, KEGG or MetaCyc, so a group may be only a fragment of its pathway.

1. Cortolone:NAD+ oxidoreductase, EC 1.1.1.53
   NADH + H+ + Urocortisone -> NAD + Cortolone  (cytosol)

2. Cortol:NAD+ oxidoreductase, EC 1.1.1.53
   NADH + H+ + Urocortisol -> NAD + Cortol  (cytosol)

3. 3alpha,20alpha,21-Trihydroxy-5beta-pregnane-11-one:NAD+, EC 1.1.1.53
   NADH + H+ + 5beta-Pregnane-3alpha,21-diol-11,20-dione -> NAD + 3alpha,20alpha,21-Trihydroxy-5beta-pregnane-11-one  (cytosol)

4. Pregnanediol:NAD+ oxidoreductase, EC 1.1.1.53
   NADH + H+ + 3alpha-Hydroxy-5beta-pregnane-20-one -> NAD + Diol  (cytosol)

Subsystem: Steroid hormone biosynthesis